Organism: Thermoclostridium stercorarium sub stercorarium DSM 8532, genome GCF_000331995.1 (Clostridia); 21 of 21 orthologous groups of one pathway present.

- RpsA, Ribosomal protein S1 (COG0539): CST_RS07120 (WP_015359181.1, 678 aa)
- RpsB, Ribosomal protein S2 (COG0052): CST_RS06480 (WP_015359047.1, 268 aa)
- RpsC, Ribosomal protein S3 (COG0092): CST_RS12345 (WP_015360265.1, 220 aa)
- RpsD, Ribosomal protein S4 or related protein (COG0522): CST_RS12235 (WP_015360242.1, 208 aa)
- RpsE, Ribosomal protein S5 (COG0098): CST_RS12290 (WP_015360254.1, 166 aa)
- RpsF, Ribosomal protein S6 (COG0360): CST_RS00585 (WP_015357853.1, 99 aa)
- RpsG, Ribosomal protein S7 (COG0049): CST_RS12475 (WP_015360291.1, 156 aa)
- RpsH, Ribosomal protein S8 (COG0096): CST_RS12305 (WP_015360257.1, 132 aa)
- RpsI, Ribosomal protein S9 (COG0103): CST_RS01315 (WP_015358004.1, 130 aa)
- RpsJ, Ribosomal protein S10 (COG0051): CST_RS12380 (WP_015360272.1, 103 aa)
- RpsK, Ribosomal protein S11 (COG0100): CST_RS12240 (WP_015360243.1, 131 aa)
- RpsL, Ribosomal protein S12 (COG0048): CST_RS12480 (WP_015360292.1, 137 aa)
- RpsM, Ribosomal protein S13 (COG0099): CST_RS12245 (WP_015360244.1, 122 aa)
- RpsN, Ribosomal protein S14 (COG0199): CST_RS12310 (WP_015360258.1, 61 aa)
- RpsO, Ribosomal protein S15P/S13E (COG0184): CST_RS10345 (WP_015359852.1, 87 aa)
- RpsP, Ribosomal protein S16 (COG0228): CST_RS05625 (WP_034837838.1, 81 aa)
- RpsQ, Ribosomal protein S17 (COG0186): CST_RS12330 (WP_015360262.1, 85 aa)
- RpsR, Ribosomal protein S18 (COG0238): CST_RS12680 (WP_015360328.1, 97 aa)
- RpsS, Ribosomal protein S19 (COG0185): CST_RS12355 (WP_015360267.1, 93 aa)
- RpsT, Ribosomal protein S20 (COG0268): CST_RS02520 (WP_015358253.1, 96 aa)
- RpsU, Ribosomal protein S21 (COG0828): CST_RS06605 (WP_015359074.1, 58 aa)

Pathway or system: Ribosome 30S subunit.
